Pyrimidine degradation in Solidesulfovibrio magneticus RS-1

Genome GCF_000010665.1 (Thermodesulfobacteriota); 5 of 7 orthologous groups present.

- PncA, Ureidoacrylate amidohydrolase (COG1335; EC 3.5.1.110): DMR_RS00980 (WP_012749815.1, 189 aa), DMR_RS09740 (WP_043600425.1, 181 aa)
  (1) (Z)-3-ureidoacrylate + H2O + H(+) = (Z)-3-aminoacrylate + NH4(+) + CO2. (2) (Z)-2-methylureidoacrylate + H2O + H(+) = (Z)-2-methylaminoacrylate + NH4(+) + CO2
- RidA, Enamine deaminase RidA (COG0251; EC 3.5.99.10): DMR_RS01595 (WP_012749930.1, 126 aa), DMR_RS03105 (WP_012750224.1, 126 aa)
  (1) 2-iminobutanoate + H2O = 2-oxobutanoate + NH4(+). (2) 2-iminopropanoate + H2O = pyruvate + NH4(+)
- NfnB, Malonic semialdehyde reductase (COG0778; EC 1.1.1.298): DMR_RS05365 (WP_043600131.1, 218 aa), DMR_RS08270 (WP_015860453.1, 247 aa), DMR_RS09955 (WP_015860778.1, 273 aa), DMR_RS10995 (WP_043600517.1, 301 aa), DMR_RS11620 (WP_043601685.1, 169 aa), DMR_RS12900 (WP_015861359.1, 206 aa), DMR_RS12960 (WP_015861369.1, 260 aa), DMR_RS16670 (WP_015862159.1, 169 aa), DMR_RS18325 (WP_015862534.1, 212 aa), DMR_RS24315 (WP_015859888.1, 46 aa)
  3-hydroxypropanoate + NADP(+) = 3-oxopropanoate + NADPH + H(+)
- RutF, NADH-flavin reductase (COG1853; EC 1.5.1.42): DMR_RS16660 (WP_015862157.1, 190 aa), DMR_RS16665 (WP_015862158.1, 188 aa)
  FMNH2 + NAD(+) = FMN + NADH + 2 H(+)
- UraA, Xanthine/uracil permease (COG2233): DMR_RS04070 (WP_043600046.1, 415 aa)
Not found in this genome: SsuD (COG2141), YdfG (COG4221)
